Tartrate degradation in Muricoccus roseus

Class: Carbohydrate acid metabolism. Proteins placed by automatic annotation (unreviewed entries).

Sub-pathway: 2-hydroxy-3-oxosuccinate from L-tartrate
Step 1 of 1: tartrate decarboxylase (EC 4.1.1.73); tartrate dehydrogenase (EC 1.1.1.93); D-malate dehydrogenase (decarboxylating) (EC 1.1.1.83). Genes: SAMN02745194_02753 (A0A1M6JYV7)
  (2R,3R)-tartrate + H(+) = (R)-glycerate + CO2 [RHEA:13317]
  (2R,3R)-tartrate + NAD(+) = 2-hydroxy-3-oxosuccinate + NADH + H(+) [RHEA:15209]
  tartrate + NAD(+) = 2-hydroxy-3-oxosuccinate + NADH + H(+) [RHEA:18853]
  (R)-malate + NAD(+) = pyruvate + CO2 + NADH [RHEA:18365]
  (2R,3S)-tartrate + NAD(+) = 2-hydroxy-3-oxosuccinate + NADH + H(+) [RHEA:16457]
Step 1 of 1: D-malate dehydrogenase (decarboxylating) (EC 1.1.1.83); tartrate decarboxylase (EC 4.1.1.73); tartrate dehydrogenase (EC 1.1.1.93). Genes: SAMN02745194_02723 (A0A1M6JWH5)
  (R)-malate + NAD(+) = pyruvate + CO2 + NADH [RHEA:18365]
  (2R,3R)-tartrate + H(+) = (R)-glycerate + CO2 [RHEA:13317]
  tartrate + NAD(+) = 2-hydroxy-3-oxosuccinate + NADH + H(+) [RHEA:18853]
  (2R,3R)-tartrate + NAD(+) = 2-hydroxy-3-oxosuccinate + NADH + H(+) [RHEA:15209]
  (2R,3S)-tartrate + NAD(+) = 2-hydroxy-3-oxosuccinate + NADH + H(+) [RHEA:16457]
